Organism: Halomonas huangheensis. Proteins placed by automatic annotation (unreviewed entries).

Member: mannonate dehydratase (EC 4.2.1.8). Genes: uxuA (BJB45_11365, W1N978)
  D-mannonate = 2-dehydro-3-deoxy-D-gluconate + H2O [RHEA:20097]

Pathway: pentose and glucuronate interconversion (carbohydrate metabolism) in Halomonas huangheensis.
